Cytoskeleton organisation > microfilament network > actin-membrane compartment interaction > NET-type actin-membrane nexus protein families > actin-binding protein (NET1)
Vanilla planifolia, MapMan bin assignment (PLAZA 5.0)

Identifier: 20.2.5.1.1
Parent bin: Cytoskeleton organisation > microfilament network > actin-membrane compartment interaction > NET-type actin-membrane nexus protein families

Genes assigned to this bin (6):
HPP92_012120, HPP92_012128, HPP92_023547, HPP92_024844, HPP92_026613, HPP92_026614
